Streptomycin biosynthesis in Chryseobacterium bernardetii
Subsystem of 1241978.5 (emmamglass/ProbioticsAndWomensHealth), a genome-scale metabolic model of Chryseobacterium bernardetii. It holds 7 reactions and 16 genes.
The model file names no subsystems; reactions are grouped by the subsystem or pathway that their identifiers have in BiGG, VMH, KEGG or MetaCyc, so a group may be only a fragment of its pathway.
Identifiers like lbi:LEPBI_I0518 are KEGG genes, often of other species, which seem to stand in for this genome's matching genes.

- Glucose-1-phosphate + TTP <=> PPi + dTDPglucose in the cytosol. Dttp:Alpha-D-Glucose-1-Phosphate Thymidylyltransferase (EC 2.7.7.24), encoded by lbi:LEPBI_I0518 or cben:EG339_08395 or cben:EG339_07335 or xyl:ET495_09035.
- dTDPglucose => dTDP-4-oxo-6-deoxy-D-glucose + H2O in the cytosol. Dtdp-Glucose 4,6-Dehydratase (EC 4.2.1.46), encoded by hma:rrnAC2178 or cben:EG339_07345.
- dTDP-4-oxo-6-deoxy-D-glucose <=> dTDP-4-oxo-L-rhamnose in the cytosol. dTDP-4-dehydro-6-deoxy-D-glucose 3,5-epimerase (EC 5.1.3.13), encoded by cben:EG339_24225.
- dTDP-4-oxo-L-rhamnose + NADPH + H+ <=> dTDP-rhamnose + NADP in the cytosol. Dtdp-4-Dehydrorhamnose Reductase (EC 1.1.1.133), encoded by cben:EG339_03855.
- ATP + D-Glucose <=> ADP + H+ + D-glucose-6-phosphate in the cytosol. Hexokinase (EC 2.7.1.1, 2.7.1.2), encoded by cben:EG339_05040 or myl:C3E77_01360 or cben:EG339_06780 or cben:EG339_13235.
- Inositol 3-phosphate + H2O => Phosphate + L-Inositol in the cytosol. Myo-Inositol-1(Or 4)-Monophosphatase (EC 3.1.3.25), encoded by eat:EAT1b_2794 or thet:F1847_01610.
- NAD + L-Inositol <=> 2-Inosose + NADH + H+ in the cytosol. myo-Inositol:NAD+ 2-oxidoreductase (EC 1.1.1.18), encoded by gmr:GmarT_47020 or vte:BHY08_01340.

Genes: lbi:LEPBI_I0518, cben:EG339_08395, cben:EG339_07335, xyl:ET495_09035, cben:EG339_03855, cben:EG339_05040, myl:C3E77_01360, cben:EG339_06780, cben:EG339_13235, hma:rrnAC2178, cben:EG339_07345, gmr:GmarT_47020, vte:BHY08_01340, eat:EAT1b_2794, thet:F1847_01610, cben:EG339_24225